Pathway: Phenylalanine metabolism - Mesorhizobium jarvisii
KEGG pathway mjr00360
Organism: Mesorhizobium jarvisii (Prokaryotes > Bacteria > Alphaproteobacteria > Mesorhizobium)
Derived from the reference map by orthology, which does not show that the pathway is active here.
Class: Metabolism > Amino acid metabolism

## Reactions
* trans-Cinnamate => cis-3-(3-Carboxyethenyl)-3,5-cyclohexadiene-1,2-diol. trans-Cinnamate + Oxygen + NADH + H+ <=> cis-3-(3-Carboxyethenyl)-3,5-cyclohexadiene-1,2-diol + NAD+ (R06783, EC 1.14.12.19). Catalysed by 3-phenylpropionate/trans-cinnamate dioxygenase ferredoxin reductase component: EB229_00215, EB229_02385; 3-phenylpropionate/trans-cinnamate dioxygenase ferredoxin component: EB229_02390, EB229_18030, EB229_28150.
* 5-Carboxy-2-pentenoyl-CoA => (3S)-3-Hydroxyadipyl-CoA. 5-Carboxy-2-pentenoyl-CoA + H2O <=> (3S)-3-Hydroxyadipyl-CoA (R06942, EC 4.2.1.17). Catalysed by enoyl-CoA hydratase: EB229_34405.
* (3S)-3-Hydroxyadipyl-CoA => 3-Oxoadipyl-CoA. (3S)-3-Hydroxyadipyl-CoA + NAD+ <=> 3-Oxoadipyl-CoA + NADH + H+ (R06941, EC 1.1.1.157). Catalysed by 3-hydroxybutyryl-CoA dehydrogenase: EB229_08235, EB229_13555.
* Phenylpropanoate => cis-3-(Carboxy-ethyl)-3,5-cyclo-hexadiene-1,2-diol. Phenylpropanoate + Oxygen + NADH + H+ <=> cis-3-(Carboxy-ethyl)-3,5-cyclo-hexadiene-1,2-diol + NAD+ (R06782, EC 1.14.12.19). Catalysed by 3-phenylpropionate/trans-cinnamate dioxygenase ferredoxin reductase component: EB229_00215, EB229_02385; 3-phenylpropionate/trans-cinnamate dioxygenase ferredoxin component: EB229_02390, EB229_18030, EB229_28150.
* Phenylpyruvate <=> L-Phenylalanine. L-Phenylalanine + 2-Oxoglutarate <=> Phenylpyruvate + L-Glutamate (R00694, EC 2.6.1.1, 2.6.1.9). Catalysed by aspartate aminotransferase: EB229_11880, EB229_33295; aspartate aminotransferase: EB229_23225; histidinol-phosphate aminotransferase: EB229_08045, EB229_27745, EB229_30665, EB229_30745, hisC (EB229_33800).
* D-Phenylalanine => Phenylpyruvate. D-Phenylalanine + H2O + Quinone <=> Phenylpyruvate + Ammonia + Hydroquinone (R01374, EC 1.4.5.1). Catalysed by D-amino-acid dehydrogenase: EB229_06250, EB229_33965.
* Phenylpyruvate => 2-Hydroxyphenylacetate. Phenylpyruvate + Oxygen <=> 2-Hydroxyphenylacetate + CO2 (R01372, EC 1.13.11.27). Catalysed by 4-hydroxyphenylpyruvate dioxygenase: hppD (EB229_26060).
* D-Phenylalanine <=> Phenylpyruvate. D-Phenylalanine + 2-Oxoglutarate <=> Phenylpyruvate + D-Glutamate (R01582, EC 2.6.1.21). Catalysed by D-alanine transaminase: EB229_23245.
* 2-Phenylacetamide => Phenylacetic acid. 2-Phenylacetamide + H2O <=> Phenylacetic acid + Ammonia (R02540, EC 3.5.1.4). Catalysed by amidase: EB229_00880, EB229_03195, EB229_04690, EB229_09260, EB229_10085, EB229_15800.
* L-Phenylalanine => 2-Phenylacetamide. L-Phenylalanine + Oxygen <=> 2-Phenylacetamide + CO2 (R00698, EC 1.11.1.21). Catalysed by catalase-peroxidase: katG (EB229_14615).
* L-Phenylalanine => Phenethylamine. L-Phenylalanine <=> Phenethylamine + CO2 (R00699, EC 4.1.1.28). Catalysed by aromatic-L-amino-acid/L-tryptophan decarboxylase: EB229_03745, EB229_21915.
* Phenethylamine <=> Phenylacetaldehyde. Phenethylamine + Oxygen + H2O <=> Phenylacetaldehyde + Ammonia + Hydrogen peroxide (R02613, EC 1.4.3.4). Catalysed by monoamine oxidase: EB229_07510.
* L-Phenylalanine => L-Tyrosine. Tetrahydrobiopterin + L-Phenylalanine + Oxygen <=> Dihydrobiopterin + L-Tyrosine + H2O (R01795, EC 1.14.16.1). Catalysed by phenylalanine-4-hydroxylase: phhA (EB229_03175).
